L-homocysteine biosynthesis in Desulfurococcus mucosus DSM 2162

Class: Amino-acid biosynthesis. Proteins placed by automatic annotation (unreviewed entries).

Sub-pathway: L-homocysteine from S-adenosyl-L-homocysteine
Step 1 of 1: adenosylhomocysteinase (EC 3.13.2.1). Genes: ahcY (Desmu_1251, E8R782)
  S-adenosyl-L-homocysteine + H2O = L-homocysteine + adenosine [RHEA:21708]
